Folate biosynthesis - Leishmania enriettii
KEGG pathway lenr00790
Organism: Leishmania enriettii (Eukaryotes > Protists > Euglenozoa > Kinetoplasts)
The steps and any description are KEGG's general ones. This genome's genes are matched to them by orthology.
Class: Metabolism > Metabolism of cofactors and vitamins

[Reactions]
7,8-Dihydroneopterin 3'-triphosphate => 7,8-Dihydroneopterin. 7,8-Dihydroneopterin 3'-triphosphate + 3 H2O <=> 7,8-Dihydroneopterin + 3 Orthophosphate (R04620, EC 3.1.3.1). Catalysed by alkaline phosphatase D: CUR178_07066 (94174225).
Dihydrofolate <=> Tetrahydrofolate. Tetrahydrofolate + NAD+ <=> Dihydrofolate + NADH + H+ (R00936, EC 1.5.1.3). Catalysed by dihydrofolate reductase / thymidylate synthase: CUR178_07528 (94174679).
Dihydrofolate <=> Tetrahydrofolate. Tetrahydrofolate + NADP+ <=> Dihydrofolate + NADPH + H+ (R00939, EC 1.5.1.3). Catalysed by dihydrofolate reductase / thymidylate synthase: CUR178_07528.
Dihydrofolate <=> Folate. Dihydrofolate + NAD+ <=> Folate + NADH + H+ (R02235, EC 1.5.1.3). Catalysed by dihydrofolate reductase / thymidylate synthase: CUR178_07528.
Folate => Tetrahydrofolate. Tetrahydrofolate + 2 NAD+ <=> Folate + 2 NADH + 2 H+ (R00937, EC 1.5.1.3). Catalysed by dihydrofolate reductase / thymidylate synthase: CUR178_07528.
Folate => Tetrahydrofolate. Tetrahydrofolate + 2 NADP+ <=> Folate + 2 NADPH + 2 H+ (R00940, EC 1.5.1.3). Catalysed by dihydrofolate reductase / thymidylate synthase: CUR178_07528.
Dihydrofolate <=> Folate. Dihydrofolate + NADP+ <=> Folate + NADPH + H+ (R02236, EC 1.5.1.3). Catalysed by dihydrofolate reductase / thymidylate synthase: CUR178_07528.
Tetrahydrobiopterin => 4a-Hydroxytetrahydrobiopterin. L-Phenylalanine + Tetrahydrobiopterin + Oxygen <=> L-Tyrosine + 4a-Hydroxytetrahydrobiopterin (R07211, EC 1.14.16.1). Catalysed by phenylalanine-4-hydroxylase: CUR178_04492 (94171710).
4a-Hydroxytetrahydrobiopterin => Dihydrobiopterin. 4a-Hydroxytetrahydrobiopterin <=> Dihydrobiopterin + H2O (R04734, EC 4.2.1.96). Catalysed by 4a-hydroxytetrahydrobiopterin dehydratase: CUR178_06845 (94174007).
Dihydrobiopterin <=> Tetrahydrobiopterin. Dihydrobiopterin + NADH + H+ <=> Tetrahydrobiopterin + NAD+ (R01793, EC 1.5.1.34). Catalysed by dihydropteridine reductase: CUR178_01738 (94169016).
Dihydrobiopterin <=> Tetrahydrobiopterin. Dihydrobiopterin + NADPH + H+ <=> Tetrahydrobiopterin + NADP+ (R01794, EC 1.5.1.34). Catalysed by dihydropteridine reductase: CUR178_01738.
